A KEGG organism pathway
Organism: Zobellia galactanivorans (Prokaryotes > Bacteria > Bacteroidota > Zobellia)
Projected from a reference pathway through KEGG orthologs, so not all of it need apply to this organism.

[Reaction sequence 1]
1) UMP <=> UDP. ATP + UMP <=> ADP + UDP (R00158, EC 2.7.4.22). Catalysed by uridylate kinase: pyrH (ZOBELLIA_2342).
2) UDP <=> UTP. ATP + UDP <=> ADP + UTP (R00156, EC 2.7.4.6). Catalysed by nucleoside-diphosphate kinase: ndkA (ZOBELLIA_3698).
3) UTP => CTP. ATP + UTP + Ammonia <=> ADP + Orthophosphate + CTP (R00571, EC 6.3.4.2). Catalysed by CTP synthase: pyrG (ZOBELLIA_555). Alternatively: ATP + UTP + L-Glutamine + H2O <=> ADP + Orthophosphate + CTP + L-Glutamate (R00573, EC 6.3.4.2). Catalysed by CTP synthase: pyrG.
4) CTP <=> CDP. ATP + CDP <=> ADP + CTP (R00570, EC 2.7.4.6). Catalysed by nucleoside-diphosphate kinase: ndkA.

[Reaction sequence 2]
1) ADP => dADP. dADP + Thioredoxin disulfide + H2O <=> Thioredoxin + ADP (R02017, EC 1.17.4.1). Catalysed by ribonucleoside-diphosphate reductase alpha chain: rnrA1 (ZOBELLIA_1911), rnrA2 (ZOBELLIA_244); ribonucleoside-diphosphate reductase beta chain: rnrB1 (ZOBELLIA_1910), rnrB2 (ZOBELLIA_245).
2) dADP => dATP. ATP + dADP <=> ADP + dATP (R01137, EC 2.7.4.6). Catalysed by nucleoside-diphosphate kinase: ndkA.
3) New starting compound: GDP => dGDP. dGDP + Thioredoxin disulfide + H2O <=> GDP + Thioredoxin (R02019, EC 1.17.4.1). Catalysed by ribonucleoside-diphosphate reductase alpha chain: rnrA1, rnrA2; ribonucleoside-diphosphate reductase beta chain: rnrB1, rnrB2.
4) dGDP => dGTP. ATP + dGDP <=> ADP + dGTP (R01857, EC 2.7.4.6). Catalysed by nucleoside-diphosphate kinase: ndkA.
5) New starting compound: CDP => dCDP. dCDP + Thioredoxin disulfide + H2O <=> Thioredoxin + CDP (R02024, EC 1.17.4.1). Catalysed by ribonucleoside-diphosphate reductase alpha chain: rnrA1, rnrA2; ribonucleoside-diphosphate reductase beta chain: rnrB1, rnrB2.
6) dCDP <=> dCTP. ATP + dCDP <=> ADP + dCTP (R02326, EC 2.7.4.6). Catalysed by nucleoside-diphosphate kinase: ndkA.
7) New starting compound: UDP => dUDP. dUDP + Thioredoxin disulfide + H2O <=> Thioredoxin + UDP (R02018, EC 1.17.4.1). Catalysed by ribonucleoside-diphosphate reductase alpha chain: rnrA1, rnrA2; ribonucleoside-diphosphate reductase beta chain: rnrB1, rnrB2.
8) dUDP <=> dUTP. ATP + dUDP <=> ADP + dUTP (R02331, EC 2.7.4.6). Catalysed by nucleoside-diphosphate kinase: ndkA.

[Reaction sequence 3]
1) L-Glutamine => Carbamoyl phosphate. 2 ATP + L-Glutamine + HCO3- + H2O <=> 2 ADP + Orthophosphate + L-Glutamate + Carbamoyl phosphate (R00575, EC 6.3.5.5). Catalysed by carbamoyl-phosphate synthase large subunit: ZOBELLIA_3756, carB (ZOBELLIA_72); carbamoyl-phosphate synthase small subunit: carA (ZOBELLIA_2537).
2) Carbamoyl phosphate => N-Carbamoyl-L-aspartate. Carbamoyl phosphate + L-Aspartate <=> Orthophosphate + N-Carbamoyl-L-aspartate (R01397, EC 2.1.3.2). Catalysed by aspartate carbamoyltransferase catalytic subunit: pyrB (ZOBELLIA_504).
3) N-Carbamoyl-L-aspartate <=> (S)-Dihydroorotate. (S)-Dihydroorotate + H2O <=> N-Carbamoyl-L-aspartate (R01993, EC 3.5.2.3). Catalysed by dihydroorotase: pucH (ZOBELLIA_1306), pyrC (ZOBELLIA_4080).
4) (S)-Dihydroorotate <=> Orotate. (S)-Dihydroorotate + Quinone <=> Orotate + Hydroquinone (R01868, EC 1.3.5.2). Catalysed by dihydroorotate dehydrogenase: pyrD (ZOBELLIA_2851).
5) Orotate + 5-Phospho-alpha-D-ribose 1-diphosphate <=> Orotidine 5'-phosphate. Orotidine 5'-phosphate + Diphosphate <=> Orotate + 5-Phospho-alpha-D-ribose 1-diphosphate (R01870, EC 2.4.2.10). Catalysed by orotate phosphoribosyltransferase: pyrE (ZOBELLIA_689).
6) Orotidine 5'-phosphate => UMP. Orotidine 5'-phosphate <=> UMP + CO2 (R00965, EC 4.1.1.23). Catalysed by orotidine-5'-phosphate decarboxylase: pyrF (ZOBELLIA_2799).

[Reaction sequence 4 (genes listed for only part of it)]
1) UDP => dUDP. Reaction R02018 (rnrA1, rnrA2, rnrB1, rnrB2), as in step 7 of reaction sequence 2.
2) dUDP <=> dUTP. Reaction R02331 (ndkA), as in step 8 of reaction sequence 2.
3) dUTP => dUMP. dUTP + H2O <=> dUMP + Diphosphate (R02100, EC 3.6.1.23). Catalysed by dUTP diphosphatase: dut (ZOBELLIA_1785).
4) dUMP => dTMP. dUMP + 5,10-Methylenetetrahydrofolate <=> Dihydrofolate + dTMP (R02101, EC 2.1.1.45). Catalysed by thymidylate synthase: thyA (ZOBELLIA_870).
5) dTMP => dTDP. Reaction R02094. No gene is listed for this step.
6) dTDP <=> dTTP. ATP + dTDP <=> ADP + dTTP (R02093, EC 2.7.4.6). Catalysed by nucleoside-diphosphate kinase: ndkA.

[Further reactions]
* 3-Oxopropanoate => 3-Hydroxypropanoate. 3-Hydroxypropanoate + NADP+ <=> 3-Oxopropanoate + NADPH + H+ (R09289, EC 1.1.1.-). Catalysed by 3-hydroxy acid dehydrogenase / malonic semialdehyde reductase: ZOBELLIA_1493.
* Uracil => UMP. UMP + Diphosphate <=> Uracil + 5-Phospho-alpha-D-ribose 1-diphosphate (R00966, EC 2.4.2.9). Catalysed by uracil phosphoribosyltransferase: uppA (ZOBELLIA_3487); pyrimidine operon attenuation protein / uracil phosphoribosyltransferase: pyrR2 (ZOBELLIA_3014), pyrR1 (ZOBELLIA_505).
* UMP => Uridine. UMP + H2O <=> Uridine + Orthophosphate (R00963, EC 3.1.3.5). Catalysed by 5'-nucleotidase: nutA (ZOBELLIA_4772); 5'/3'-nucleotidase: surE (ZOBELLIA_1184).
* Uridine => UMP. ATP + Uridine <=> ADP + UMP (R00964, EC 2.7.1.48). Catalysed by uridine kinase: udk (ZOBELLIA_3714).
* Uridine => UMP. UTP + Uridine <=> UDP + UMP (R00967). Catalysed by uridine kinase: udk.
* Uridine => UMP. GTP + Uridine <=> GDP + UMP (R00968, EC 2.7.1.48). Catalysed by uridine kinase: udk.
* Uridine => UMP. ITP + Uridine <=> IDP + UMP (R00970). Catalysed by uridine kinase: udk.
* Uridine <=> Uracil. Uridine + Orthophosphate <=> Uracil + alpha-D-Ribose 1-phosphate (R01876, EC 2.4.2.3). Catalysed by uridine phosphorylase: udpA (ZOBELLIA_4396).
* Uridine => UMP. dGTP + Uridine <=> dGDP + UMP (R01880). Catalysed by uridine kinase: udk.
* Uridine => UMP. dTTP + Uridine <=> dTDP + UMP (R02097). Catalysed by uridine kinase: udk.
* Uridine => UMP. dCTP + Uridine <=> dCDP + UMP (R02327). Catalysed by uridine kinase: udk.
* Uridine => UMP. dUTP + Uridine <=> dUDP + UMP (R02332). Catalysed by uridine kinase: udk.
* dUMP => Deoxyuridine. dUMP + H2O <=> Deoxyuridine + Orthophosphate (R02102, EC 3.1.3.5). Catalysed by 5'-nucleotidase: nutA; 5'/3'-nucleotidase: surE.
* Deoxyuridine => dUMP. ATP + Deoxyuridine <=> ADP + dUMP (R02099, EC 2.7.1.21). Catalysed by thymidine kinase: tdkA (ZOBELLIA_1526).
* Deoxyuridine <=> Uracil. Deoxyuridine + Orthophosphate <=> Uracil + 2-Deoxy-D-ribose 1-phosphate (R02484, EC 2.4.2.3). Catalysed by uridine phosphorylase: udpA.
* dTMP => Thymidine. dTMP + H2O <=> Thymidine + Orthophosphate (R01569, EC 3.1.3.5). Catalysed by 5'-nucleotidase: nutA; 5'/3'-nucleotidase: surE.
* Thymidine => dTMP. ATP + Thymidine <=> ADP + dTMP (R01567, EC 2.7.1.21). Catalysed by thymidine kinase: tdkA.
* dTTP => dTMP. dTTP + H2O <=> dTMP + Diphosphate (R11323, EC 3.6.1.-). Catalysed by nucleoside triphosphate pyrophosphatase: ZOBELLIA_3981.
* UTP => UMP. UTP + H2O <=> UMP + Diphosphate (R00662, EC 3.6.1.-). Catalysed by nucleoside triphosphate pyrophosphatase: ZOBELLIA_3981.
* CTP => CMP. CTP + H2O <=> CMP + Diphosphate (R00515, EC 3.6.1.-). Catalysed by nucleoside triphosphate pyrophosphatase: ZOBELLIA_3981.
* Cytidine => CMP. ATP + Cytidine <=> ADP + CMP (R00513, EC 2.7.1.48). Catalysed by uridine kinase: udk.
* CMP => Cytidine. CMP + H2O <=> Cytidine + Orthophosphate (R00511, EC 3.1.3.5). Catalysed by 5'-nucleotidase: nutA; 5'/3'-nucleotidase: surE.
* Cytidine => CMP. UTP + Cytidine <=> UDP + CMP (R00516). Catalysed by uridine kinase: udk.
* CMP <=> CDP. ATP + CMP <=> ADP + CDP (R00512, EC 2.7.4.25). Catalysed by CMP/dCMP kinase: cmk (ZOBELLIA_508).
* dCMP => dUMP. dCMP + H2O <=> dUMP + Ammonia (R01663, EC 3.5.4.12). Catalysed by dCMP deaminase: ZOBELLIA_1888.
* dCMP => Deoxycytidine. dCMP + H2O <=> Deoxycytidine + Orthophosphate (R01664, EC 3.1.3.5). Catalysed by 5'-nucleotidase: nutA; 5'/3'-nucleotidase: surE.
* Deoxycytidine => dCMP. ATP + Deoxycytidine <=> ADP + dCMP (R01666, EC 2.7.1.74). Catalysed by deoxyadenosine/deoxycytidine kinase: dgkA1 (ZOBELLIA_859).
* dCMP <=> dCDP. ATP + dCMP <=> ADP + dCDP (R01665, EC 2.7.4.25). Catalysed by CMP/dCMP kinase: cmk.
* 2'-Deoxy-5-hydroxymethylcytidine-5'-diphosphate => 2'-Deoxy-5-hydroxymethylcytidine-5'-triphosphate. 2'-Deoxy-5-hydroxymethylcytidine-5'-diphosphate + ATP <=> 2'-Deoxy-5-hydroxymethylcytidine-5'-triphosphate + ADP (R00139, EC 2.7.4.6). Catalysed by nucleoside-diphosphate kinase: ndkA.
* Deoxycytidine => Deoxyuridine. Deoxycytidine + H2O <=> Deoxyuridine + Ammonia (R02485, EC 3.5.4.5). Catalysed by cytidine deaminase: cdd (ZOBELLIA_889).
* Cytidine => CMP. GTP + Cytidine <=> GDP + CMP (R00517, EC 2.7.1.48). Catalysed by uridine kinase: udk.
* Cytidine => CMP. dATP + Cytidine <=> dADP + CMP (R01548). Catalysed by uridine kinase: udk.
* Cytidine => Uridine. Cytidine + H2O <=> Uridine + Ammonia (R01878, EC 3.5.4.5). Catalysed by cytidine deaminase: cdd.
* Cytidine => CMP. dGTP + Cytidine <=> dGDP + CMP (R02091). Catalysed by uridine kinase: udk.
* Cytidine => CMP. dCTP + Cytidine <=> dCDP + CMP (R02371). Catalysed by uridine kinase: udk.
* Cytidine => CMP. dUTP + Cytidine <=> dUDP + CMP (R02372). Catalysed by uridine kinase: udk.
* 3'-UMP => Uridine. 3'-UMP + H2O <=> Uridine + Orthophosphate (R01877, EC 3.1.3.6). Catalysed by 5'/3'-nucleotidase: surE.
* 3'-CMP => Cytidine. 3'-CMP + H2O <=> Cytidine + Orthophosphate (R02370, EC 3.1.3.6). Catalysed by 5'/3'-nucleotidase: surE.

The pathway described above: Pyrimidine metabolism - Zobellia galactanivorans
KEGG pathway zga00240
Class: Metabolism > Nucleotide metabolism

[Modules complete in this genome]
* Pyrimidine ribonucleotide biosynthesis, UMP => UDP/UTP,CDP/CTP (M00052)
* Deoxyribonucleotide biosynthesis, ADP/GDP/CDP/UDP => dATP/dGTP/dCTP/dUTP (M00053)
